A KEGG organism pathway
Organism: Sporothrix schenckii (Eukaryotes > Fungi > Ascomycetes > Sordariomycetes)
Projected from a reference pathway through KEGG orthologs, so not all of it need apply to this organism.

## Reaction sequence 1
Step 1: (Glc)2 (GlcNAc)2 (Man)9 (Asn)1 => (Glc)1 (GlcNAc)2 (Man)9 (Asn)1. H2O + G00171 <=> D-Glucose + G00010 (R05980, EC 3.2.1.207). Catalysed by mannosyl-oligosaccharide alpha-1,3-glucosidase: SPSK_08459.
Step 2: (Glc)1 (GlcNAc)2 (Man)9 (Asn)1 => (GlcNAc)2 (Man)9 (Asn)1. H2O + G00010 <=> D-Glucose + G00011 (R05981, EC 3.2.1.207). Catalysed by mannosyl-oligosaccharide alpha-1,3-glucosidase: SPSK_08459.
Step 3: (GlcNAc)2 (Man)9 (Asn)1 => (GlcNAc)2 (Man)8 (Asn)1. H2O + G00011 <=> D-Mannose + G10694 (R06722, EC 3.2.1.209). Catalysed by endoplasmic reticulum Man9GlcNAc2 1,2-alpha-mannosidase: SPSK_05990.
Step 4: (GlcNAc)2 (Man)8 (Asn)1 => (GlcNAc)2 (Man)5 (Asn)1. G10694 + 3 H2O <=> G00012 + 3 D-Mannose (R12479, EC 3.2.1.113). Catalysed by mannosyl-oligosaccharide alpha-1,2-mannosidase: SPSK_00397, SPSK_00737, SPSK_05081, SPSK_08874.
Step 5: (GlcNAc)2 (Man)5 (Asn)1 => (GlcNAc)2 (Man)9 (Asn)1. GDP-D-mannose + G10694 <=> GDP + G01813 (R08599, EC 2.4.1.232). Catalysed by alpha 1,6-mannosyltransferase: SPSK_09242.

## Further reactions
(Glc)3 (GlcNAc)2 (Man)9 (PP-Dol)1 + Protein asparagine => Dolichyl diphosphate + (Glc)3 (GlcNAc)2 (Man)9 (Asn)1. Protein asparagine + G00008 <=> Dolichyl diphosphate + G00009 (R05976, EC 2.4.99.18). Catalysed by dolichyl-diphosphooligosaccharide---protein glycosyltransferase: SPSK_00705; dolichyl-diphosphooligosaccharide---protein glycosyltransferase subunit 1 (ribophorin I): SPSK_05265; dolichyl-diphosphooligosaccharide---protein glycosyltransferase subunit 2 (ribophorin II): SPSK_03517; dolichyl-diphosphooligosaccharide---protein glycosyltransferase subunit DAD1/OST2: SPSK_03637; dolichyl-diphosphooligosaccharide---protein glycosyltransferase subunit 3/6: SPSK_05372; dolichyl-diphosphooligosaccharide---protein glycosyltransferase subunit DDOST/WBP1: SPSK_03295.
UDP-N-acetyl-D-glucosamine + N-Acetyl-D-glucosaminyldiphosphodolichol <=> UDP + N,N'-Chitobiosyldiphosphodolichol (R05970, EC 2.4.1.141). Catalysed by beta-1,4-N-acetylglucosaminyltransferase: SPSK_05538; beta-1,4-N-acetylglucosaminyltransferase: SPSK_04476.
GDP-D-mannose + N,N'-Chitobiosyldiphosphodolichol <=> GDP + G00003 (R05972, EC 2.4.1.142). Catalysed by beta-1,4-mannosyltransferase: SPSK_09170.
GDP-D-mannose + G00003 <=> GDP + G00004 (R05973, EC 2.4.1.132). Catalysed by alpha-1,3/alpha-1,6-mannosyltransferase: SPSK_04214.
G00005 + GDP-D-mannose <=> G10526 + GDP (R06127, EC 2.4.1.131). Catalysed by alpha-1,2-mannosyltransferase: SPSK_01090.
G10526 + GDP-D-mannose <=> G00006 + GDP (R06128, EC 2.4.1.131). Catalysed by alpha-1,2-mannosyltransferase: SPSK_01090.
GDP-D-mannose + G00004 <=> GDP + G00005 (R06238, EC 2.4.1.257). Catalysed by alpha-1,3/alpha-1,6-mannosyltransferase: SPSK_04214.
Dolichyl phosphate D-mannose + G00006 <=> Dolichyl phosphate + G10595 (R06258, EC 2.4.1.258). Catalysed by alpha-1,3-mannosyltransferase: SPSK_09197.
Dolichyl phosphate D-mannose + G10596 <=> Dolichyl phosphate + G10597 (R06260, EC 2.4.1.260). Catalysed by alpha-1,6-mannosyltransferase: SPSK_08732.
Dolichyl phosphate D-mannose + G10597 <=> Dolichyl phosphate + G00007 (R06261, EC 2.4.1.261). Catalysed by alpha-1,2-mannosyltransferase: SPSK_08850.

## Interactions and regulation (reference wiring, genes placed by orthology)
Key: -> activation, -| inhibition, => induced expression, =| repressed expression, --- binding, -+- dissociation, ..> indirect effect, -/- lost interaction, ... state change.
SPSK_05990 [MAN1B] is linked to SPSK_00397 [MAN1A_C] group (SPSK_00397 [MAN1A_C], SPSK_00737 [MAN1A_C], SPSK_05081 [MAN1A_C], SPSK_08874 [MAN1A_C]) (relation type not given)

## Other genes on the map
SPSK_01796: mannan polymerase II complex MNN11 subunit [K05532; EC 2.4.1.-]
SPSK_04129: alpha 1,2-mannosyltransferase [K05535; EC 2.4.1.-]
SPSK_07218: mannan polymerase II complex ANP1 subunit [K05533; EC 2.4.1.-]
SPSK_08675: mannan polymerase II complex MNN10 subunit [K05531; EC 2.4.1.-]
SPSK_08872: hexosaminidase [K12373; EC 3.2.1.52]
SPSK_09403: mannan polymerase complexes MNN9 subunit [K05529; EC 2.4.1.232]

## Compounds on the reference map, across all species
(GlcNAc)2 (Man)9 (Asn)1; (GlcNAc)2 (Man)5 (Asn)1; (GlcNAc)3 (Man)5 (Asn)1; (GlcNAc)3 (Man)3 (Asn)1; (GlcNAc)4 (Man)3 (Asn)1; Core fucose; (Gal)2 (GlcNAc)4 (LFuc)1 (Man)3 (Asn)1; (GlcNAc)4 (Man)3 (Xyl)1 (Asn)1; (GlcNAc)2 (Man)9 (Asn)1; (GlcNAc)3 (LFuc)2 (Man)3; (GlcNAc)2 (LFuc)1 (Man)3 (Xyl)1 (Asn)1; (GlcNAc)2 (Man)8 (Asn)1; (Gal)2 (GlcNAc)4 (LFuc)1 (Man)3 (Neu5Ac)2 (Asn)1; (GlcNAc)3 (LFuc)1 (Man)3 (Asn)1; (GlcNAc)2 (Man)10 (Asn)1; (GlcNAc)2 (LFuc)2 (Man)3 (Asn)1; (GalNAc)2 (GlcNAc)4 (LFuc)1 (Man)3 (Asn)1; (GlcNAc)2 (Man)13 (Asn)1; (GalNAc)2 (GlcNAc)4 (LFuc)1 (Man)3 (S)2 (Asn)1; (Gal)2 (GlcNAc)4 (LFuc)3 (Man)3 (Xyl)1 (Asn)1; (GlcNAc)2 (Man)15 (Asn)1; (GlcNAc)2 (Man)15 (Asn)1; (GlcNAc)2 (Man)19 (Asn)1; (GlcNAc)2 (Man)23 (Asn)1; (GlcNAc)2 (Man)24 (P)1 (Asn)1; (GlcNAc)2 (Man)31 (P)1 (Asn)1; (Gal)2 (GlcNAc)4 (LFuc)1 (Man)3 (Xyl)1 (Asn)1; (GlcNAc)4 (LFuc)1 (Man)3 (Xyl)1 (Asn)1; (Gal)1 (GlcNAc)3 (LFuc)1 (Man)3 (Asn)1; (Gal)1 (GlcNAc)2 (LFuc)1 (Man)3 (Asn)1; (Gal)1 (GlcNAc)2 (LFuc)2 (Man)3 (Asn)1

This pathway is Various types of N-glycan biosynthesis - Sporothrix schenckii.
KEGG pathway ssck00513
Class: Metabolism > Glycan biosynthesis and metabolism

## Modules complete in this genome
N-glycosylation by oligosaccharyltransferase (M00072)

## Related pathways
N-Glycan biosynthesis
